Phosphotransferase system (PTS) - Acholeplasma brassicae
KEGG pathway abra02060
Organism: Acholeplasma brassicae (Prokaryotes > Bacteria > Mycoplasmatota > Acholeplasma)
The steps and any description are KEGG's general ones. This genome's genes are matched to them by orthology.
Class: Environmental Information Processing > Membrane transport

Genes
hPr1 (BN85308330): phosphocarrier protein (histidine phosphorylation site; PTS-related) [K02784]
hPr2 (BN85313790): phosphocarrier protein HPr (serine phosphorylation site), PTS-related [K02784]
